Carbohydrate-active enzymes of one genome, by CAZy family (locus or protein name [GenBank protein]).
Glycoside Hydrolases (GH) in 1 proteins

GH24
  PEA_00460 (LyZ) [CBX44507.1]

The entry described above is Erwinia phage phiEa1H.